plant sterol biosynthesis II

Organism: Cajanus Cajan
Source: PigeonpeaCyc enzyme list, placed on PMN pathways by enzyme name (computationally predicted pathway/genome database)

Identifier: PWY-6663
Synonyms: cholesterol biosynthesis IV (plants)
Pathway class: Triterpenoid Biosynthesis; Sterol Biosynthesis
Sub-pathways: epoxysqualene biosynthesis
Linked pathways: (2E,6E)-farnesyl diphosphate -> trans, trans-farnesyl diphosphate biosynthesis
Evidence in the reference record: computational

Summary (from the reference record of this pathway):
General Background Sterols are isoprenoid-derived molecules that have essential functions in eukaryotes in general, and in higher plants in particular. In vertebrates cholesterol is by far the major sterol, whereas a mixture of various sterols is present in higher plants: sitosterol (usually predominant), stigmasterol, campesterol, isofucosterol, brassicasterol and cholesterol. Sterols are present in three forms: free sterols (the major form with a free 3β-hydroxyl), steryl esters and steryl glucosides. Free sterols are integral components of the membrane lipid bilayer and thus interact with some molecular species of phosphoglycero(sphingo) lipids. The extent of this interaction plays a functional role in the regulation of membrane fluidity and permeability. Sterols have also been shown to play important roles in embryonic development of vertebrates and the formation of membrane microdomains (rafts), which may constitute signaling centers for multiple pathways [PMID 11278759]. Finally, sterols are precursors of compounds with a high physiological activity such as brassinosteroids, an important class of plant hormones involved in growth and development [PMID 8602526], ecdysteroids in invertebrates [PMID 7791536] and plants, and antheridiol and oogoniols, sexual pheromones of aquatic fungi belonging to the saprolegniale class [PMID 1913877]. In plants: There is evidence that cholesterol is made in small amounts in Arabidopsis [PMID 12215500, 11319028] and pea [PMID 10198111] under normal conditions, though it may be present at higher levels in some members of the Solanaceae family [PMID 15377227, 12692338], such as potato [PMID 12692338]. In Arabidopsis this level rises when upstream enzymatic activities are disrupted [PMID 12215500, 11319028, 15078327, 12100483]. While our knowledge of the major sterol biosynthesis pathway in plants (see plant sterol biosynthesis I) has benefitted greatly from the study of Arabidopsis thaliana and the accumulated intermediates that form when key biosynthetic enzymes are inactivated through mutation, this research has not fully clarified the path of cholesterol biosynthesis in this species. Similar questions remain about the biosynthesis of cholesterol in other plant species. For example, alternative pathways that utilize lanosterol may exist [PMID 19139393]. However, the steps depicted in this pathway involve the same sequence of enzymatic modifications described in plant sterol biosynthesis I and may involve many of the same enzymes.

Steps:
[epoxysqualene biosynthesis]
1. 2 (2E,6E)-farnesyl diphosphate + NAD(P)H + H+ <=> squalene + 2 diphosphate + NAD(P)+ (EC 2.5.1.21; RXN-13162)
   enzyme: squalene synthase, encoded by CAJAN_32876.1
2. squalene + dioxygen + a reduced [NADPH-hemoprotein reductase] => (3S)-2,3-epoxy-2,3-dihydrosqualene + H2O + an oxidized [NADPH-hemoprotein reductase] (EC 1.14.14.17; SQUALENE-MONOOXYGENASE-RXN)
   enzyme: squalene,NADPH:oxygen oxidoreductase (2,3-epoxidizing), encoded by CAJAN_26450.1, CAJAN_26453.1, CAJAN_09323.1, CAJAN_41797.1, CAJAN_00679.1
3. (3S)-2,3-epoxy-2,3-dihydrosqualene => cycloartenol (EC 5.4.99.8; CYCLOARTENOL-SYNTHASE-RXN)
   enzyme: cycloartenol synthase, encoded by CAJAN_15398.1, CAJAN_15399.1
4. cycloartenol + 2 ferrocytochrome b5 + dioxygen + 2 H+ => 4α-hydroxymethyl,4β,14α-dimethyl-9β,19-cyclo-5α-cholest-24-en-3β-ol + 2 ferricytochrome b5 + H2O (EC 1.14.13; RXN-11946)
   no enzyme is linked to this step in the database
5. 4α-hydroxymethyl,4β,14α-dimethyl-9β,19-cyclo-5α-cholest-24-en-3β-ol + 2 ferrocytochrome b5 + dioxygen + 2 H+ => 4α-formyl,4β,14α-dimethyl-9β,19-cyclo-5α-cholest-24-en-3β-ol + 2 ferricytochrome b5 + 2 H2O (EC 1.14.13; RXN-11947)
   no enzyme is linked to this step in the database
6. 4α-formyl,4β,14α-dimethyl-9β,19-cyclo-5α-cholest-24-en-3β-ol + 2 ferrocytochrome b5 + dioxygen + H+ => 4α-carboxy,4β,14α-dimethyl-9β,19-cyclo-5α-cholest-24-en-3β-ol + 2 ferricytochrome b5 + H2O (EC 1.14.13; RXN-11948)
   no enzyme is linked to this step in the database
7. 4α-carboxy,4β,14α-dimethyl-9β,19-cyclo-5α-cholest-24-en-3β-ol + NAD+ => 4α,14α-dimethyl-9β,19-cyclo-5α-cholest-24-en-3-one + NADH + CO2 (EC 1.1.1; RXN-11949)
   no enzyme is linked to this step in the database
8. 2 H+ + 2 NADPH + 4α,14α-dimethyl-9β,19-cyclo-5α-cholest-24-en-3-one => 2 NADP+ + 2 4α,14α-dimethyl-9β,19-cyclo-5α-cholest-24-en-3β-ol (EC 1.1.1; RXN-11950)
   no enzyme is linked to this step in the database
9. 4α,14α-dimethyl-9β,19-cyclo-5α-cholest-24-en-3β-ol => 4α,14α-dimethyl-5α-cholesta-8,24-dien-3β-ol (EC 5.5.1; RXN-11876)
   no enzyme is linked to this step in the database
10. 4α,14α-dimethyl-5α-cholesta-8,24-dien-3β-ol + 3 dioxygen + 3 reduced [NADPH-hemoprotein reductase] => 4α-methyl-5α-cholesta-8,14,24-trien-3β-ol + formate + 4 H2O + 3 oxidized [NADPH-hemoprotein reductase] + H+ (EC 1.14.14.154; RXN-11881)
   no enzyme is linked to this step in the database
11. 4α-methyl-5α-cholesta-8,14,24-trien-3β-ol + NADPH + H+ => 4α-methyl-zymosterol + NADP+ (EC 1.3.1; RXN-11878)
   no enzyme is linked to this step in the database
12. 4α-methyl-zymosterol <=> 4α-methyl-5α-cholesta-7,24-dien-3β-ol (EC 5.3.3.5; RXN-11884)
   no enzyme is linked to this step in the database
13. 4α-methyl-5α-cholesta-7,24-dien-3β-ol + dioxygen + 2 ferrocytochrome b5 + 2 H+ => 4α-hydroxymethyl-5α-cholesta-7,24-dien-3β-ol + 2 ferricytochrome b5 + H2O (EC 1.14.13; RXN-11956)
   no enzyme is linked to this step in the database
14. 4α-hydroxymethyl-5α-cholesta-7,24-dien-3β-ol + dioxygen + 2 ferrocytochrome b5 + 2 H+ => 4α-formyl-5α-cholesta-7,24-dien-3β-ol + 2 ferricytochrome b5 + 2 H2O (EC 1.14.13; RXN-11957)
   no enzyme is linked to this step in the database
15. 4α-formyl-5α-cholesta-7,24-dien-3β-ol + dioxygen + 2 ferrocytochrome b5 + H+ => 4α-carboxy-5α-cholesta-7,24-dien-3β-ol + 2 ferricytochrome b5 + H2O (EC 1.14.13; RXN-11958)
   no enzyme is linked to this step in the database
16. 4α-carboxy-5α-cholesta-7,24-dien-3β-ol + NAD+ => 5α-cholesta-7,24-dien-3-one + NADH + CO2 (EC 1.1.1.eh; RXN-11959)
   no enzyme is linked to this step in the database
17. 2 H+ + 2 NADPH + 5α-cholesta-7,24-dien-3-one => 2 NADP+ + 2 5α-cholesta-7,24-dien-3β-ol (EC 1.1.1; RXN-11961)
   no enzyme is linked to this step in the database
18. 5α-cholesta-7,24-dien-3β-ol + 2 ferrocytochrome b5 + dioxygen + 2 H+ => 7-dehydrodesmosterol + 2 ferricytochrome b5 + 2 H2O (EC 1.14.19.20; RXN-11887)
   no enzyme is linked to this step in the database
19. 7-dehydrodesmosterol + NADPH + H+ => desmosterol + NADP+ (EC 1.3.1.21; RXN66-27)
   no enzyme is linked to this step in the database
20. desmosterol + NADPH + H+ => cholesterol + NADP+ (EC 1.3.1.72; RXN66-28)
   no enzyme is linked to this step in the database

Genes (8): CAJAN_32876.1, CAJAN_26450.1, CAJAN_26453.1, CAJAN_09323.1, CAJAN_41797.1, CAJAN_00679.1, CAJAN_15398.1, CAJAN_15399.1
